One subsystem of AGORA2 Aerococcus viridans LL1, a genome-scale metabolic model of Aerococcus viridans LL1, version 2.01: 4 reactions and 2 genes.

1. CMP-N-acetylneuraminate:alpha-N-acetylneuraminyl-2,3-beta-D-galactoside alpha-2,8-N-acetylneuraminyltransferase
   CMP-N-acetyl-beta-neuraminate(2-) + alpha-N-acetylneuraminosyl-(2->3)-beta-D-galactosyl-(1->4)-beta-D-glucosylceramide(1-) <=> CMP + GD3 + H+  (cytosol)
   Genes: Y15_RS09610

2. CMP-N-acetylneuraminate:alpha-N-acetylneuraminyl-2,3-beta-D-galactoside alpha-2,8-N-acetylneuraminyltransferase
   alpha-N-Acetylneuraminyl-2,3-beta-D-galactosyl-R + CMP-N-acetyl-beta-neuraminate(2-) <=> alpha-N-Acetylneuraminyl-2,8-alpha-N-acetylneuraminyl-2,3-beta-D- galactosyl-R + CMP + H+  (cytosol)
   Genes: Y15_RS09610

3. Acylneuraminyl hydrolase
   N-acetylneuraminate + GT1b <=> GQ1 + H2O  (cytosol)
   Genes: Y15_RS0107820

4. Acylneuraminyl hydrolase
   N-acetylneuraminate + D-galactosyl-N-acylsphingosine + H+ <=> N-Acetylneuraminyl-Galactosylceramide + H2O  (cytosol)
   Genes: Y15_RS0107820

Subsystem: N-glycan degradation